Organism: Tarenaya hassleriana
Source: MapMan bin assignment (PLAZA 5.0)

Class I interference-sensitive pathway (12):
THA.LOC104817863, THA.LOC104822577, THA.LOC104812808, THA.LOC104801231, THA.LOC104805379, THA.LOC104814608, THA.LOC104824986, THA.LOC104810802, THA.LOC104800398, THA.LOC104800252, THA.LOC104819715, THA.LOC104819011

Class II interference-insensitive pathway (7):
THA.LOC104804137 THA.LOC104808530 THA.LOC104801460 THA.LOC104818356 THA.LOC104819120 THA.LOC104798924 THA.LOC104805833

RTR Holliday junction dissolution complex (4):
THA.LOC104798938, THA.LOC104809610, THA.LOC104818422, THA.LOC104826400

FANCM-MHF DNA remodeling complex (3):
THA.LOC104816395 THA.LOC104809276 THA.LOC104825037

FIGL1-FLIP regulator complex (2):
THA.LOC104816017, THA.LOC104805328

MapMan bin: Cell cycle organisation > mitosis and meiosis > meiotic recombination > meiotic crossover
Identifier: 13.3.5.5
Parent bin: Cell cycle organisation > mitosis and meiosis > meiotic recombination
Child terms with annotated genes: Cell cycle organisation > mitosis and meiosis > meiotic recombination > meiotic crossover > class I interference-sensitive crossover pathway (12); Cell cycle organisation > mitosis and meiosis > meiotic recombination > meiotic crossover > class II interference-insensitive crossover pathway (7); Cell cycle organisation > mitosis and meiosis > meiotic recombination > meiotic crossover > RTR Holliday junction dissolution complex (4); Cell cycle organisation > mitosis and meiosis > meiotic recombination > meiotic crossover > FANCM-MHF DNA remodeling complex (3); Cell cycle organisation > mitosis and meiosis > meiotic recombination > meiotic crossover > FIGL1-FLIP meiotic crossover regulator complex (2)
